# RNA biosynthesis > transcriptional regulation > transcriptional co-regulator (Pirin)

Organism: Magnolia biondii
Source: MapMan bin assignment (PLAZA 5.0)

Genes assigned to this bin (1):
- MBI07_g21335_MAGBIO

Identifier: 15.5.54
Parent bin: RNA biosynthesis > transcriptional regulation
